A KEGG organism pathway
Organism: Streptomyces microflavus (Prokaryotes > Bacteria > Actinomycetota > Streptomyces)
Derived from the reference map by orthology, which does not show that the pathway is active here.

Reactions
  L-4-Hydroxyphenylglycine + L-Arginine + L-Serine => Nocardicin G. 5 ATP + 3 L-4-Hydroxyphenylglycine + L-Arginine + L-Serine + H2O <=> 5 AMP + 5 Diphosphate + Nocardicin G + L-4-Hydroxyphenylglycyl-L-arginine (R10880). Catalysed by MbtH protein: SFUL_6920, SFUL_2941, SFUL_388.
  L-Aspartate => 4-Phospho-L-aspartate. ATP + L-Aspartate <=> ADP + 4-Phospho-L-aspartate (R00480, EC 2.7.2.4). Catalysed by aspartate kinase: SFUL_3222.
  Sulfate => Adenylyl sulfate. ATP + Sulfate <=> Diphosphate + Adenylyl sulfate (R00529, EC 2.7.7.4). Catalysed by sulfate adenylyltransferase subunit 1: SFUL_6070; sulfate adenylyltransferase subunit 2: SFUL_6071.
  Pyruvate + L-Aspartate 4-semialdehyde => (2S,4S)-4-Hydroxy-2,3,4,5-tetrahydrodipicolinate. L-Aspartate 4-semialdehyde + Pyruvate <=> (2S,4S)-4-Hydroxy-2,3,4,5-tetrahydrodipicolinate + H2O (R10147, EC 4.3.3.7). Catalysed by 4-hydroxy-tetrahydrodipicolinate synthase: SFUL_1470, SFUL_5661, SFUL_2916.
  (2S,4S)-4-Hydroxy-2,3,4,5-tetrahydrodipicolinate => 2,3,4,5-Tetrahydrodipicolinate. 2,3,4,5-Tetrahydrodipicolinate + NAD+ + H2O <=> (2S,4S)-4-Hydroxy-2,3,4,5-tetrahydrodipicolinate + NADH + H+ (R04198, EC 1.17.1.8). Catalysed by 4-hydroxy-tetrahydrodipicolinate reductase: SFUL_5656.
  (2S,4S)-4-Hydroxy-2,3,4,5-tetrahydrodipicolinate => 2,3,4,5-Tetrahydrodipicolinate. 2,3,4,5-Tetrahydrodipicolinate + NADP+ + H2O <=> (2S,4S)-4-Hydroxy-2,3,4,5-tetrahydrodipicolinate + NADPH + H+ (R04199, EC 1.17.1.8). Catalysed by 4-hydroxy-tetrahydrodipicolinate reductase: SFUL_5656.

Other genes on the map
  SFUL_2221: Aspartate-semialdehyde dehydrogenase [K00133; EC 1.2.1.11]
  SFUL_3221: Aspartic semialdehyde dehydrogenase [K00133; EC 1.2.1.11]

This pathway is Monobactam biosynthesis - Streptomyces microflavus.
KEGG pathway sfi00261
Class: Metabolism > Biosynthesis of other secondary metabolites

Monobactams are beta-lactam antibiotics containing a monocyclic beta-lactam nucleus, which is structurally different from penicillin and cephalosporin core structures with another fused ring. This diagram shows biosynthesis of nocardicin A, a naturally occurring monobactam, via the pentapeptide formed by condensation of L-4-hydroxyphenylglycine (L-pHPG), L-arginine and L-serine. Other naturally occurring monobactams are also shown but the biosynthetic pathway is not yet fully characterized. Sulfazecin and other 3-aminomonobactamic acid derivatives are derived from serine or threonine, and tabtoxinine-beta-lactam is a phytotoxin. Aztreonam, a synthetic monobactam originally isolated as SQ 26,180 from Chromobacterium violaceum, is the first clinically used monobactam.
